Tetrahydrobiopterin biosynthesis in Nothocercus julius

Class: Cofactor biosynthesis. Proteins placed by automatic annotation (unreviewed entries).

Other members. Genes: Pts (NOTJUL_R13345, A0A7K7WBG1)
